L-tryptophan biosynthesis in Bacillus thuringiensis

Class: Amino-acid biosynthesis. Proteins placed by automatic annotation (unreviewed entries).

Sub-pathway: L-tryptophan from chorismate
Step 1 of 5: anthranilate synthase (EC 4.1.3.27). Genes: trpE (CAB88_05800, A0A1W6WJ74)
  chorismate + L-glutamine = anthranilate + pyruvate + L-glutamate + H(+) [RHEA:21732]
Step 2 of 5: anthranilate phosphoribosyltransferase (EC 2.4.2.18). Genes: trpD (CAB88_05810, A0A1B1L2B7)
  N-(5-phospho-beta-D-ribosyl)anthranilate + diphosphate = 5-phospho-alpha-D-ribose 1-diphosphate + anthranilate [RHEA:11768]
Step 3 of 5: phosphoribosylanthranilate isomerase (EC 5.3.1.24). Genes: trpF (CAB88_05820, A0A1B1L2H2)
  N-(5-phospho-beta-D-ribosyl)anthranilate = 1-(2-carboxyphenylamino)-1-deoxy-D-ribulose 5-phosphate [RHEA:21540]
Step 4 of 5: indole-3-glycerol-phosphate synthase (EC 4.1.1.48). Genes: trpC (CAB88_05815, A0A1B1L2G9)
  1-(2-carboxyphenylamino)-1-deoxy-D-ribulose 5-phosphate + H(+) = (1S,2R)-1-C-(indol-3-yl)glycerol 3-phosphate + CO2 + H2O [RHEA:23476]
Step 5 of 5: tryptophan synthase (EC 4.2.1.20). Genes: trpA (CAB88_05830, A0A1W6WJ72), trpB (CAB88_05825, A0A1W6WJA0)
  (1S,2R)-1-C-(indol-3-yl)glycerol 3-phosphate + L-serine = D-glyceraldehyde 3-phosphate + L-tryptophan + H2O [RHEA:10532]
